Homologous recombination - Macrococcus psychrotolerans
KEGG pathway mpsh03440
Organism: Macrococcus psychrotolerans (Prokaryotes > Bacteria > Bacilli > Macrococcus)
Derived from the reference map by orthology, which does not show that the pathway is active here.
Only part of this genome's gene assignments is listed here.
Class: Genetic Information Processing > Replication and repair

Homologous recombination (HR) is essential for the accurate repair of DNA double-strand breaks (DSBs), potentially lethal lesions. HR takes place in the late S-G2 phase of the cell cycle and involves the generation of a single-stranded region of DNA, followed by strand invasion, formation of a Holliday junction, DNA synthesis using the intact strand as a template, branch migration and resolution. It is investigated that RecA/Rad51 family proteins play a central role. The breast cancer susceptibility protein Brca2 and the RecQ helicase BLM (Bloom syndrome mutated) are tumor suppressors that maintain genome integrity, at least in part, through HR.

Genes
- pnp (QA539_04780): (GenBank) polyribonucleotide nucleotidyltransferase [K00962; EC 2.7.7.8]
- dnaB (QA539_00095): (GenBank) replicative DNA helicase [K02314; EC 5.6.2.3]
- dnaG (QA539_06320): (GenBank) DNA primase [K02316; EC 2.7.7.101]
- polA (QA539_07105): (GenBank) DNA polymerase I [K02335; EC 2.7.7.7]
- QA539_07165: DNA polymerase III subunit alpha [K02337; EC 2.7.7.7]
- dnaN (QA539_00010): (GenBank) DNA polymerase III subunit beta [K02338; EC 2.7.7.7]
- holA (QA539_06450): (GenBank) DNA polymerase III subunit delta [K02340; EC 2.7.7.7]
- QA539_10415: DNA polymerase III subunit delta' C-terminal domain-containing protein [K02341; EC 2.7.7.7]
- dnaX (QA539_10465): (GenBank) DNA polymerase III subunit gamma/tau [K02343; EC 2.7.7.7]
- QA539_01075: DNA topoisomerase III [K03169; EC 5.6.2.1]
- ruvB (QA539_06695): (GenBank) Holliday junction branch migration DNA helicase RuvB [K03551; EC 5.6.2.4]
- recA (QA539_04840): recombination protein RecA [K03553]
- recX (QA539_08505): regulatory protein [K03565]
- QA539_06575: ATP-dependent RecD-like DNA helicase [K03581; EC 3.1.11.5]
- recO (QA539_06340): DNA repair protein RecO (recombination protein O) [K03584]
- recF (QA539_00040): DNA replication and repair protein RecF [K03629]
- recN (QA539_06025): DNA repair protein RecN (Recombination protein N) [K03631]
- QA539_02105: RecQ family ATP-dependent DNA helicase [K03654; EC 5.6.2.4]
- recQ (QA539_02640): (GenBank) DNA helicase RecQ [K03654; EC 5.6.2.4]
- QA539_05860: RecQ family ATP-dependent DNA helicase [K03654; EC 5.6.2.4]
- recG (QA539_04500): (GenBank) ATP-dependent DNA helicase RecG [K03655; EC 5.6.2.4]
- pcrA (QA539_08725): (GenBank) DNA helicase PcrA [K03657; EC 5.6.2.4]
- recU (QA539_05670): recombination protein U [K03700]
- QA539_04705: PolC-type DNA polymerase III [K03763; EC 2.7.7.7]
- priA (QA539_04405): (GenBank) primosomal protein N' [K04066; EC 5.6.2.4]
- recJ (QA539_06660): single-stranded-DNA-specific exonuclease [K07462; EC 3.1.-.-]
- dnaI (QA539_07055): primosomal protein DnaI [K11144]
- addA (QA539_03300): (GenBank) helicase-exonuclease AddAB subunit AddA [K16898; EC 5.6.2.4, 3.1.-.-]
- addB (QA539_03295): (GenBank) helicase-exonuclease AddAB subunit AddB [K16899; EC 5.6.2.4, 3.1.-.-]
